GDP-alpha-D-mannose biosynthesis in Puma concolor

Class: Nucleotide-sugar biosynthesis. Proteins placed by automatic annotation (unreviewed entries).

Sub-pathway: alpha-D-mannose 1-phosphate from D-fructose 6-phosphate
Step 1 of 2: mannose-6-phosphate isomerase (EC 5.3.1.8). Genes: MPI (A0A6P6HH37)
  D-mannose 6-phosphate = D-fructose 6-phosphate [RHEA:12356]
Step 2 of 2: phosphomannomutase (EC 5.4.2.8). Genes: PMM2 (A0A6P6H9Q7), PMM1 (A0A6P6I3G5)
  alpha-D-mannose 1-phosphate = D-mannose 6-phosphate [RHEA:11140]

Sub-pathway: GDP-alpha-D-mannose from alpha-D-mannose 1-phosphate (GTP route)
Step 1 of 1: mannose-1-phosphate guanylyltransferase (EC 2.7.7.13). Genes: GMPPB (A0A6P6H8Q8)
  alpha-D-mannose 1-phosphate + GTP + H(+) = GDP-alpha-D-mannose + diphosphate [RHEA:15229]

Not placed at a step:
Other members. Genes: MPI (A0A6P6HG00)
